C5-Branched dibasic acid metabolism - Methanomethylovorans hollandica
KEGG pathway mhz00660
Organism: Methanomethylovorans hollandica (Prokaryotes > Archaea > Methanobacteriota > Methanomethylovorans)
Genes are placed on KEGG's reference pathway by orthology. The organism may not use every step.
Class: Metabolism > Carbohydrate metabolism

Isoleucine biosynthesis, pyruvate => 2-oxobutanoate (module M00535, complete in this genome):
Step 1: Pyruvate => (R)-2-Methylmalate. Acetyl-CoA + Pyruvate + H2O <=> (R)-2-Methylmalate + CoA (R07399, EC 2.3.3.21). Catalysed by (R)-citramalate synthase: Metho_1792.
Step 2: (R)-2-Methylmalate <=> 2-Methylmaleate. (R)-2-Methylmalate <=> 2-Methylmaleate + H2O (R03896, EC 4.2.1.35). Catalysed by 3-isopropylmalate/(R)-2-methylmalate dehydratase large subunit: Metho_0194; 3-isopropylmalate/(R)-2-methylmalate dehydratase small subunit: Metho_0133.
Step 3: 2-Methylmaleate <=> D-erythro-3-Methylmalate. 2-Methylmaleate + H2O <=> D-erythro-3-Methylmalate (R03898, EC 4.2.1.35). Catalysed by 3-isopropylmalate/(R)-2-methylmalate dehydratase large subunit: Metho_0194; 3-isopropylmalate/(R)-2-methylmalate dehydratase small subunit: Metho_0133.
Step 4: D-erythro-3-Methylmalate <=> 2-Oxobutanoate. 2-Oxobutanoate + CO2 + NADH + H+ <=> D-erythro-3-Methylmalate + NAD+ (R00994, EC 1.1.1.85). Catalysed by 3-isopropylmalate dehydrogenase: Metho_0132.

Further reactions:
Pyruvate => (S)-2-Acetolactate. (S)-2-Acetolactate + CO2 <=> 2 Pyruvate (R00226, EC 2.2.1.6). Catalysed by acetolactate synthase I/II/III large subunit: Metho_1791, Metho_2355; acetolactate synthase I/III small subunit: Metho_1790.
(S)-2-Acetolactate => (R)-Acetoin. (S)-2-Acetolactate <=> (R)-Acetoin + CO2 (R02948, EC 4.1.1.5). Catalysed by acetolactate decarboxylase: Metho_1302.

Modules complete in this genome:
Isoleucine biosynthesis, pyruvate => 2-oxobutanoate (M00535)
